# Cornified envelope formation - Myotis yumanensis (Yuma myotis)
KEGG pathway myum04382
Organism: Myotis yumanensis (Yuma myotis) (Eukaryotes > Animals > Mammals > Chiroptera)
Projected from a reference pathway through KEGG orthologs, so not all of it need apply to this organism.
Class: Organismal Systems > Development and regeneration

## Interactions and regulation (reference wiring, genes placed by orthology)
- Key: -> activation, -| inhibition, => induced expression, =| repressed expression, --- binding, -+- dissociation, ..> indirect effect, -/- lost interaction, ... state change.
- Ultra-long-chain omega-hydroxy fatty acid --- DSG1 group (DSG1, DSG2, DSG3, DSG4)

## Genes
- SPTLC1 (138998882): serine palmitoyltransferase [K00654; EC 2.3.1.50]
- SPTLC2 (139010875): serine palmitoyltransferase [K00654; EC 2.3.1.50]
- SPTLC3 (139013688): serine palmitoyltransferase [K00654; EC 2.3.1.50]
- UGCG (139020861): ceramide glucosyltransferase [K00720; EC 2.4.1.80]
- GBA1 (138996337): glucosylceramidase [K01201; EC 3.2.1.45]
- FURIN (138998529): (RefSeq) furin [K01349; EC 3.4.21.75]
- CAPN1 (139018738): calpain-1 [K01367; EC 3.4.22.52]
- PADI3 (139001633): protein-arginine deiminase [K01481; EC 3.5.3.15]
- PADI6 (139001634): protein-arginine deiminase [K01481; EC 3.5.3.15]
- PADI2 (139002923): protein-arginine deiminase [K01481; EC 3.5.3.15]
- PADI1 (139002924): protein-arginine deiminase [K01481; EC 3.5.3.15]
- HAL (139005722): histidine ammonia-lyase [K01745; EC 4.3.1.3]
- PPP2R1A (138999660): serine/threonine-protein phosphatase 2A regulatory subunit A [K03456]
- PPP2R1B (139017526): serine/threonine-protein phosphatase 2A regulatory subunit A [K03456]
- PPP2R2C (138997778): serine/threonine-protein phosphatase 2A regulatory subunit B [K04354]
- PPP2R2B (139010353): serine/threonine-protein phosphatase 2A regulatory subunit B [K04354]
- PPP2R2A (139011222): serine/threonine-protein phosphatase 2A regulatory subunit B [K04354]
- PPP2R2D (139021665): serine/threonine-protein phosphatase 2A regulatory subunit B [K04354]
- PPP2CB (139005971): (RefSeq) serine\/threonine-protein phosphatase 2A catalytic subunit beta isoform [K04382; EC 3.1.3.16]
- PPP2CA (139010486): (RefSeq) serine\/threonine-protein phosphatase 2A catalytic subunit alpha isoform [K04382; EC 3.1.3.16]
- CASP14 (139009915): caspase 14 [K04401; EC 3.4.22.-]
- KDSR (139013924): 3-dehydrosphinganine reductase [K04708; EC 1.1.1.102]
- TGM3 (139013758): transglutaminase 3 [K05620; EC 2.3.2.13]
- TGM5 (139004057): transglutaminase 5 [K05622; EC 2.3.2.13]
- ABCA12 (139014986): ATP-binding cassette, subfamily A (ABC1), member 12 [K05646]
- CLDN7 (138994897): claudin [K06087]
- CLDN5 (138997540): claudin [K06087]
- CLDN34 (139000590): claudin [K06087]
- CLDN19 (139001761): claudin [K06087]
- CLDN16 (139002217): claudin [K06087]
- CLDN11 (139002263): claudin [K06087]
- CLDN14 (139002344): claudin [K06087]
- 139002364: claudin [K06087]
- 139002365: claudin [K06087]
- CLDN1 (139003996): claudin [K06087]
- CLDN22 (139004829): claudin [K06087]
- CLDN23 (139004863): claudin [K06087]
- CLDN10 (139004956): claudin [K06087]
- 139005820: claudin [K06087]
- CLDN6 (139008265): claudin [K06087]
- CLDN9 (139008266): claudin [K06087]
- CLDN15 (139008930): claudin [K06087]
- CLDN3 (139008964): claudin [K06087]
- CLDN4 (139008969): claudin [K06087]
- CLDN20 (139013007): claudin [K06087]
- CLDN12 (139016330): claudin [K06087]
- CLDN18 (139022382): claudin [K06087]
- OCLN (139008648): occludin [K06088]
- COL4A2 (139006076): (RefSeq) collagen alpha-2(IV) chain [K06237]
- COL4A1 (139006077): (RefSeq) collagen alpha-1(IV) chain [K06237]
- COL4A3 (139015067): (RefSeq) collagen alpha-3(IV) chain isoform X1 [K06237]
- COL4A4 (139015068): (RefSeq) collagen alpha-4(IV) chain [K06237]
- LAMA5 (139013572): laminin, alpha 3/5 [K06240]
- LAMA3 (139014256): laminin, alpha 3/5 [K06240]
- LAMB3 (138996076): laminin, beta 3 [K06244]
- LAMC2 (138996089): laminin, gamma 2 [K06246]
- ITGA6 (139015231): integrin alpha-6 isoform X1 [K06485]
- ITGB4 (138994699): (RefSeq) integrin beta-4 isoform X1 [K06525]
- DSG1 (139014241): (RefSeq) desmoglein-1 [K07596]
- DSG2 (139014239): (RefSeq) desmoglein-2 isoform X1 [K07597]
- DSG3 (139014240): (RefSeq) desmoglein-3 isoform X1 [K07598]
- DSG4 (139013520): (RefSeq) desmoglein-4 [K07599]
- DSC1 (139014690): (RefSeq) desmocollin-1 isoform X1 [K07600]
- COL17A1 (139021755): collagen type XVII alpha [K07603]
- KRT19 (138993826): keratin, type I cytoskeletal 19 [K07604]
- KRT16 (138993988): keratin, type I cytoskeletal 16 [K07604]
- KRT10 (138994105): keratin, type I cytoskeletal 10 isoform X1 [K07604]
- 138993957: arachidonate 12-lipoxygenase (R-type) [K08021; EC 1.13.11.-]
- PRSS8 (139009352): prostasin [K08664; EC 3.4.21.-]
- ST14 (138997683): suppressor of tumorigenicity protein 14 [K08670; EC 3.4.21.109]
- EPHX2 (139010731): soluble epoxide hydrolase / lipid-phosphate phosphatase [K08726; EC 3.3.2.10, 3.1.3.76]
- SLC27A1 (139011115): solute carrier family 27 (fatty acid transporter), member 1/4 [K08745; EC 6.2.1.-]
- SLC27A4 (139020729): solute carrier family 27 (fatty acid transporter), member 1/4 [K08745; EC 6.2.1.-]
- JUP (138994926): junction plakoglobin [K10056]
- ELOVL1 (139003291): elongation of very long chain fatty acids protein 1 [K10247; EC 2.3.1.199]
- ELOVL4 (139012368): elongation of very long chain fatty acids protein 4 [K10249; EC 2.3.1.199]
- DSP (139003645): desmoplakin [K10381]
- DST (139012412): dystonin [K10382]
- EVPL (138993973): envoplakin [K10383]
- 138996092: filaggrin [K10384]
- LORICRIN (138995505): loricrin [K10385]
- PPL (139009082): periplakin [K10386]
- PKP1 (138999138): plakophilin-1 [K10387]
- PLEC (138993332): plectin [K10388]
- PPP2R3C (139018923): serine/threonine-protein phosphatase 2A regulatory subunit B'' [K11583]
- PPP2R3A (139022376): serine/threonine-protein phosphatase 2A regulatory subunit B'' [K11583]
- PPP2R5A (138995808): serine/threonine-protein phosphatase 2A regulatory subunit B' [K11584]
- 139009144: serine/threonine-protein phosphatase 2A regulatory subunit B' [K11584]
- 139010083: serine/threonine-protein phosphatase 2A regulatory subunit B' [K11584]
- PPP2R5D (139012505): serine/threonine-protein phosphatase 2A regulatory subunit B' [K11584]
- 139012573: serine/threonine-protein phosphatase 2A regulatory subunit B' [K11584]
- PPP2R5B (139018722): serine/threonine-protein phosphatase 2A regulatory subunit B' [K11584]
- PKP2 (139007229): plakophilin 2 [K12642]
- ABHD5 (138992726): abhydrolase domain-containing protein 5 [K13699; EC 2.3.1.51]
- COL7A1 (138992428): collagen type VII alpha [K16628]
- GBA2 (139021060): non-lysosomal glucosylceramidase [K17108; EC 3.2.1.45]
- S100A10 (138995776): protein S100-A10 [K17274]
- ALOXE3 (138995169): hydroperoxy icosatetraenoate dehydratase/isomerase [K18684; EC 4.2.1.152, 5.4.4.7]
- 138995935: protein S100-A7-like [K21126]
- S100A8 (138995557): protein S100-A8 [K21127]
- S100A9 (138995960): protein S100-A9 [K21128]
- EPHX3 (139009917): epoxide hydrolase 3 [K22368; EC 3.3.2.10]
- S100A2 (138996354): protein S100-A2 [K23759]
- S100A13 (138995464): protein S100-A11/13 [K23765]
- S100A11 (138995768): protein S100-A11/13 [K23765]
- S100A12 (138995941): protein S100-A12 [K23766]
- S100A16 (138995360): protein S100-A16 [K23768]
- TCHHL1 (138996130): trichohyalin-like protein 1 [K23769]
- SDR9C7 (139005425): short-chain dehydrogenase/reductase family 9C member 7 [K24425; EC 1.1.1.-]
- ASPRV1 (139019979): retroviral-like aspartic protease 1 [K24552; EC 3.4.23.-]
- CERS3 (138998407): very-long-chain ceramide synthase / ultra-long-chain ceramide synthase [K24622; EC 2.3.1.297, 2.3.1.298]
- IVL (138995972): involucrin [K28330]
- KAZN (139002893): kazrin [K28344]
- PKP3 (139018570): plakophilin 3 [K28841]
